kaempferol glycoside biosynthesis (Arabidopsis)

Organism: Zea mays CML247
Source: MaizeGDB_E2P2_CML247 E2P2 pathway table (computationally predicted pathway/genome database)

Identifier: PWY-5320
Pathway class: Flavonol Biosynthesis
Linked pathways: kaempferol -> flavonol biosynthesis
Evidence in the reference record: experimental
References: PMID 17314094, 12900416, 14697269, 16794327, 15352060, 10973093, 11469580, 16214386, 11960739, 16395586, 9112784, 8528278, 16939316, 10514319, 16097445, 16176136

Summary (from the reference record of this pathway):
General background: Flavonole such as kaempferol (this pathway) and quercetin and their glucosidic derivatives (compare quercetin glycoside biosynthesis (Arabidopsis)) are the major flavonoids found in Arabidopsis thaliana [PMID 10514319] [PMID 16939316]. Metabolic mutants of Arabidopsis were found to express a different profile of flavonols emphasizing the value of metabolic profiling for the exploration of the underlying pathways. The third main flavonol, myricetin bearing three hydroxyl groups on the flavonoid B-ring has not been discovered in Arabidopsis indicating that the corresponding biosynthetic branch does not operate in this plant [PMID 8528278]. The occurrence of the two main flavonols kaempferol and quercetin is predominant in different tissues. Quercetin appears to be the main flavonoid in seeds and kaempferol is more prominent in flowers of Arabidopsis [PMID 9112784] [PMID 8528278]. Beside the glycosylated monomeric flavonols, dimers and oligomers of flavonols have been identified in Arabidopsis which again accumulate in a spatially and temporally controlled manner that is dependent of seed development and maturation of seeds [PMID 16395586]. The biological function of flavonoids including flavonols such as UV-protection, defense and resistance against biological and non-biological agents and interacting with plant hormones [PMID 11960739] has been investigated in depth. However, flavonols also have a significant impact on human health as that they are an important component of the daily diet. Flavonols are involved in the prevention of cancer and cardiovascular diseases that have attracted researchers to reveal the causal molecular principles (e.g. [PMID 16176136] [PMID 16097445]. About the pathway: Glycosylation is one of the most widespread modifications of plant secondary metabolites that can alter properties and functions of the modified compound [PMID 16214386]. The variety of glycosyltransferases and their substrate specificity is impressive and has been reviewed in several papers [PMID 11469580] [PMID 10973093]. 120 putative UDP-glucose: glycosyltransferases alone have been predicted from the genome of Arabidopsis but for only a few their molecular function has been verified experimentally[PMID 16214386]. The glycosyltransferases acting in Arabidopsis thaliana have been demonstrated to preferentially transport sugars to the 3-OH and 7-OH position of the C and the A-ring of the flavonol, respectively. The regioselectivity of 91 recombinant glycosyltransferase enzymes in Arabidopsis has been investigated displaying the in vitro range of monoglucosylated (3-O-, 7-O-, 3'-O-, 4'-O-monoglucosides) and diglucosylated (3,7-di-O-glucoside, 7,3'-di-O-glucoside) flavonols [PMID 15352060]. The enzymes catalyzing the 3-O and 7-O-glucosylation have been purified from Arabidopsis [PMID 16794327] [PMID 14697269]. Quercetin and kaempferol-3-rhamnoside [PMID 12900416] as well as their 7-O-rhamnosylated derivatives [PMID 17314094] are the most abundant flavonols reported and the corresponding enzymes have been purified and characterized via functional genomic approaches just recently. The kaempferol biosynthesis as displayed reflects the currently known enzymatic steps and the results of metabolic profiling [PMID 16939316] [PMID 16395586] but some of the enzymes catalyzing the formation of the gentiobioside or the prevalent kaempferol 3-O-rhamnoside-7-O-rhamnoside remain to be characterized.

Reaction steps:
1. UDP-α-D-glucose + kaempferol => kaempferol-3-glucoside + UDP + H+ (EC 2.4.1.91; RXN1F-461)
   enzyme: flavonol 3-O-glucosyltransferase, encoded by Zm00023ab007970, Zm00023ab059800, Zm00023ab059830, Zm00023ab059850, Zm00023ab070650, Zm00023ab073290, Zm00023ab078890, Zm00023ab101220, Zm00023ab101880, Zm00023ab101890, Zm00023ab111800, Zm00023ab111810, Zm00023ab204880, Zm00023ab223980, Zm00023ab247950, Zm00023ab248060, Zm00023ab253110, Zm00023ab255610, Zm00023ab396750, Zm00023ab396760, Zm00023ab445240, Zm00023ab445650
2. UDP-α-D-glucose + kaempferol-3-glucoside => H+ + kaempferol 3-O-β-D-glucosyl-(1->2)-glucoside + UDP (EC 2.4.1.239; RXN-8289)
   no enzyme is linked to this step in the database
3. kaempferol 3-O-β-D-glucosyl-(1->2)-glucoside + UDP-β-L-rhamnose => kaempferol 3-O-rhamnosyl(1->2)glucoside-7-O-rhamnoside + UDP (EC 2.4.1; RXN-14009)
   no enzyme is linked to this step in the database
4. kaempferol-3-glucoside + UDP-α-D-glucose => kaempferol-3-gentiobioside + UDP (EC 2.4.1; RXN-13830)
   no enzyme is linked to this step in the database
   follows step 1
5. kaempferol-3-gentiobioside + UDP-β-L-rhamnose => H+ + kaempferol-3-O-gentiobioside-7-O-rhamnoside + UDP (EC 2.4.1; RXN-14008)
   no enzyme is linked to this step in the database
6. UDP-α-D-glucose + kaempferol-3-glucoside => kaempferol 3,7-O-diglucoside + UDP (EC 2.4.1; RXN-8270)
   no enzyme is linked to this step in the database
   follows step 1
7. kaempferol + UDP-β-L-rhamnose => H+ + kaempferol-3-rhamnoside + UDP (EC 2.4.1; RXN1F-474)
   no enzyme is linked to this step in the database
8. UDP-α-D-glucose + kaempferol-3-rhamnoside => kaempferol 3-O-rhamnoside-7-O-glucoside + UDP (EC 2.4.1; RXN-8266)
   no enzyme is linked to this step in the database
9. kaempferol-3-rhamnoside + UDP-β-L-rhamnose => kaempferol-3-rhamnoside-7-rhamnoside + UDP (EC 2.4.1; RXN1F-475)
   no enzyme is linked to this step in the database
   follows step 7
10. kaempferol-3-glucoside + UDP-β-L-rhamnose => kaempferol-3-glucoside-7-rhamnoside + UDP (EC 2.4.1; RXN1F-443)
   no enzyme is linked to this step in the database
   follows step 1
11. UDP-α-D-glucose + kaempferol => H+ + kaempferol 7-O-glucoside + UDP (EC 2.4.1.237; RXN-8263)
   no enzyme is linked to this step in the database

Genes (22): Zm00023ab007970, Zm00023ab059800, Zm00023ab059830, Zm00023ab059850, Zm00023ab070650, Zm00023ab073290, Zm00023ab078890, Zm00023ab101220, Zm00023ab101880, Zm00023ab101890, Zm00023ab111800, Zm00023ab111810, Zm00023ab204880, Zm00023ab223980, Zm00023ab247950, Zm00023ab248060, Zm00023ab253110, Zm00023ab255610, Zm00023ab396750, Zm00023ab396760, Zm00023ab445240, Zm00023ab445650
